# Brast08G051400 targets

Organism: Brachypodium stacei
Source: PlantRegMap
Method: promoter scan with the factor's binding motif, no further support

Genes with the motif in their promoter (302):
Brast10G018400, Brast06G235100, Brast02G293900, Brast09G119200, Brast03G295000, Brast04G258100, Brast01G385900, Brast06G102700, Brast09G173100, Brast08G129000, Brast01G290200, Brast02G142100, Brast02G257300, Brast05G248200, Brast02G355000, Brast08G144200, Brast04G269000, Brast03G001200, Brast01G009600, Brast08G110400, Brast02G290800, Brast07G018600, Brast06G006900, Brast02G371500, Brast02G220000,
Brast01G201900, Brast01G095700, Brast10G081200, Brast01G277500, Brast03G268700, Brast01G405600, Brast04G023500, Brast07G072300, Brast04G112600, Brast08G003000, Brast08G122200, Brast01G271100, Brast10G068400, Brast05G055400, Brast01G162300, Brast03G052100, Brast04G210800, Brast01G028400, Brast02G351700, Brast08G025900, Brast03G209000, Brast08G227600, Brast01G012800, Brast04G214000, Brast04G256300,
Brast07G005300, Brast08G204900, Brast01G210200, Brast10G047400, Brast10G057900, Brast10G080100, Brast10G023200, Brast10G178900, Brast04G241800, Brast06G119600, Brast04G143300, Brast07G022900, Brast01G025200, Brast09G223400, Brast04G312100, Brast03G054000, Brast03G073400, Brast06G222100, Brast08G023000, Brast03G310100, Brast08G227000, Brast10G183600, Brast05G079500, Brast01G008900, Brast07G042800,
Brast08G238900, Brast02G044100, Brast10G141800, Brast06G035800, Brast07G039300, Brast03G197500, Brast10G147800, Brast09G043700, Brast09G159400, Brast07G056600, Brast06G028600, Brast08G167900, Brast09G162900, Brast03G089000, Brast07G223200, Brast07G199400, Brast08G249800, Brast01G303700, Brast03G235900, Brast05G091100, Brast05G218900, Brast08G083500, Brast07G011200, Brast04G235600, Brast01G154000,
Brast01G239100, Brast02G194600, Brast03G067500, Brast07G101200, Brast10G159200, Brast01G062700, Brast05G170600, Brast01G314700, Brast02G213400, Brast01G236600, Brast02G172800, Brast01G374300, Brast04G074400, Brast01G203100, Brast03G196600, Brast05G003700, Brast08G041200, Brast06G088600, Brast02G298200, Brast06G247600, Brast03G072100, Brast03G063100, Brast01G319100, Brast04G279100, Brast01G195300,
Brast01G173500, Brast06G199100, Brast08G224500, Brast04G175300, Brast05G162200, Brast10G023700, Brast01G374800, Brast10G143500, Brast05G290700, Brast01G069500, Brast06G125700, Brast06G012700, Brast06G010000, Brast04G144100, Brast05G076900, Brast09G198700, Brast09G019500, Brast02G098300, Brast02G208000, Brast07G129300, Brast03G220700, Brast04G056500, Brast03G088800, Brast04G275100, Brast05G283200,
Brast01G372900, Brast10G039200, Brast01G330000, Brast01G053300, Brast03G051100, Brast03G117300, Brast07G094100, Brast02G381800, Brast08G018500, Brast04G269600, Brast10G152000, Brast09G017700, Brast08G019700, Brast05G281200, Brast02G179000, Brast04G145300, Brast10G070000, Brast05G035700, Brast01G377000, Brast10G170800, Brast01G073700, Brast05G071600, Brast10G101500, Brast03G033000, Brast02G315000,
Brast03G279200, Brast03G022700, Brast04G145200, Brast05G227000, Brast01G295700, Brast02G040200, Brast10G190200, Brast06G242200, Brast08G079500, Brast04G315700, Brast04G089400, Brast07G042000, Brast07G235300, Brast06G013700, Brast10G002100, Brast09G227300, Brast02G093000, Brast08G094600, Brast04G231200, Brast03G151600, Brast04G225800, Brast04G144000, Brast04G162600, Brast05G201500, Brast04G040500,
Brast01G045400, Brast05G106400, Brast04G007200, Brast09G168400, Brast05G277100, Brast03G090300, Brast09G213500, Brast01G089400, Brast10G163500, Brast03G198700, Brast08G207000, Brast04G034900, Brast04G064400, Brast10G196500, Brast02G335500, Brast01G217600, Brast01G012900, Brast03G076000, Brast01G012600, Brast01G047500, Brast04G002200, Brast03G253700, Brast01G103400, Brast03G210500, Brast01G183100,
Brast03G184200, Brast01G318700, Brast04G234500, Brast07G215000, Brast02G028300, Brast01G132900, Brast02G176300, Brast02G126200, Brast08G171900, Brast07G098200, Brast01G384500, Brast01G290300, Brast01G054500, Brast03G211500, Brast02G374100, Brast03G286000, Brast10G005500, Brast02G060700, Brast10G150000, Brast10G035800, Brast02G068900, Brast06G045100, Brast01G114900, Brast08G219100, Brast08G198100,
Brast07G040600, Brast02G076900, Brast04G086300, Brast06G117300, Brast01G266600, Brast08G237100, Brast09G267300, Brast07G077700, Brast06G169900, Brast07G182100, Brast02G162400, Brast02G012600, Brast01G395200, Brast03G026800, Brast01G145300, Brast06G184100, Brast10G008900, Brast05G104900, Brast05G116800, Brast01G266500, Brast04G007300, Brast01G120600, Brast03G151500, Brast04G343600, Brast10G174700,
Brast02G394700, Brast06G189600, Brast01G145200, Brast01G408900, Brast02G250200, Brast08G075300, Brast01G302600, Brast04G326400, Brast07G089100, Brast04G297300, Brast02G037200, Brast10G127500, Brast03G202100, Brast09G055600, Brast02G193600, Brast08G144400, Brast05G239000, Brast10G112700, Brast01G047600, Brast03G161000, Brast01G230500, Brast02G365500, Brast05G057700, Brast04G272200, Brast06G116700,
Brast01G391300, Brast10G006200
